Pathway: Nucleotide excision repair - Methylomonas denitrificans
KEGG pathway mdn03420
Organism: Methylomonas denitrificans (Prokaryotes > Bacteria > other Gammaproteobacteria > Methylomonas)
Projected from a reference pathway through KEGG orthologs, so not all of it need apply to this organism.
Class: Genetic Information Processing > Replication and repair

## Genes
JT25_006785: transcription-repair coupling factor [K03723; EC 5.6.2.4]
JT25_000770: ABC-ATPase UvrA [K03701]
JT25_019900: excinuclease ABC subunit
uvrC (JT25_017395): excinuclease ABC subunit [K03703]
